Pathway: Xylene degradation - Corynebacterium suranareeae
KEGG pathway csur00622
Organism: Corynebacterium suranareeae (Prokaryotes > Bacteria > Actinomycetota > Corynebacterium)
Derived from the reference map by orthology, which does not show that the pathway is active here.
Class: Metabolism > Xenobiotics biodegradation and metabolism

[Benzoate degradation, benzoate => catechol / methylbenzoate => methylcatechol (module M00551, complete in this genome)]
1) Benzoate => (1R,6S)-1,6-Dihydroxycyclohexa-2,4-diene-1-carboxylate. Benzoate + NADH + H+ + Oxygen <=> (1R,6S)-1,6-Dihydroxycyclohexa-2,4-diene-1-carboxylate + NAD+ (R05621, EC 1.14.12.10). Catalysed by benzoate/toluate 1,2-dioxygenase subunit alpha: N24_2474; benzoate/toluate 1,2-dioxygenase subunit beta: N24_2475; benzoate/toluate 1,2-dioxygenase reductase component: N24_2476.
2) (1R,6S)-1,6-Dihydroxycyclohexa-2,4-diene-1-carboxylate => Catechol. (1R,6S)-1,6-Dihydroxycyclohexa-2,4-diene-1-carboxylate + NAD+ <=> Catechol + NADH + CO2 + H+ (R00813, EC 1.3.1.25). Catalysed by dihydroxycyclohexadiene carboxylate dehydrogenase: benD (N24_2477).
3) New starting compound: Toluate => cis-1,2-Dihydroxy-4-methylcyclohexa-3,5-diene-1-carboxylate. Toluate + Oxygen + NADH + H+ <=> cis-1,2-Dihydroxy-4-methylcyclohexa-3,5-diene-1-carboxylate + NAD+ (R05290, EC 1.14.12.-). Catalysed by benzoate/toluate 1,2-dioxygenase subunit alpha: N24_2474; benzoate/toluate 1,2-dioxygenase subunit beta: N24_2475; benzoate/toluate 1,2-dioxygenase reductase component: N24_2476.
4) cis-1,2-Dihydroxy-4-methylcyclohexa-3,5-diene-1-carboxylate => 4-Methylcatechol. cis-1,2-Dihydroxy-4-methylcyclohexa-3,5-diene-1-carboxylate + NAD+ <=> 4-Methylcatechol + CO2 + NADH + H+ (R05292, EC 1.3.1.67). Catalysed by dihydroxycyclohexadiene carboxylate dehydrogenase: benD.
5) New starting compound: o-Toluate => 1,2-Dihydroxy-6-methylcyclohexa-3,5-dienecarboxylate. o-Toluate + Oxygen + NADH + H+ <=> 1,2-Dihydroxy-6-methylcyclohexa-3,5-dienecarboxylate + NAD+ (R05428, EC 1.14.12.-). Catalysed by benzoate/toluate 1,2-dioxygenase subunit alpha: N24_2474; benzoate/toluate 1,2-dioxygenase subunit beta: N24_2475; benzoate/toluate 1,2-dioxygenase reductase component: N24_2476.
6) 1,2-Dihydroxy-6-methylcyclohexa-3,5-dienecarboxylate => 2,3-Dihydroxytoluene. 1,2-Dihydroxy-6-methylcyclohexa-3,5-dienecarboxylate + NAD+ <=> 2,3-Dihydroxytoluene + NADH + CO2 + H+ (R05314, EC 1.3.1.68). Catalysed by dihydroxycyclohexadiene carboxylate dehydrogenase: benD.
7) New starting compound: m-Methylbenzoate => 1,6-Dihydroxy-5-methylcyclohexa-2,4-dienecarboxylate. m-Methylbenzoate + NADH + Oxygen + H+ <=> 1,6-Dihydroxy-5-methylcyclohexa-2,4-dienecarboxylate + NAD+ (R05665, EC 1.14.12.-). Catalysed by benzoate/toluate 1,2-dioxygenase subunit alpha: N24_2474; benzoate/toluate 1,2-dioxygenase subunit beta: N24_2475; benzoate/toluate 1,2-dioxygenase reductase component: N24_2476.
8) 1,6-Dihydroxy-5-methylcyclohexa-2,4-dienecarboxylate => 2,3-Dihydroxytoluene. 1,6-Dihydroxy-5-methylcyclohexa-2,4-dienecarboxylate + NAD+ <=> 2,3-Dihydroxytoluene + CO2 + NADH + H+ (R05309, EC 1.3.1.-). Catalysed by dihydroxycyclohexadiene carboxylate dehydrogenase: benD.

[Further reactions]
* 4-Methylbenzyl alcohol => p-Tolualdehyde. 4-Methylbenzyl alcohol + NAD+ <=> p-Tolualdehyde + NADH + H+ (R05282, EC 1.1.1.90). Catalysed by aryl-alcohol dehydrogenase: N24_2537.
* 2-Methylbenzyl alcohol => 2-Methylbenzaldehyde. 2-Methylbenzyl alcohol + NAD+ <=> 2-Methylbenzaldehyde + NADH + H+ (R05348, EC 1.1.1.90). Catalysed by aryl-alcohol dehydrogenase: N24_2537.
* 3-Methylbenzyl alcohol => 3-Methylbenzaldehyde. 3-Methylbenzyl alcohol + NAD+ <=> 3-Methylbenzaldehyde + NADH + H+ (R05347, EC 1.1.1.90). Catalysed by aryl-alcohol dehydrogenase: N24_2537.
* 2-Hydroxy-2,4-pentadienoate => 4-Hydroxy-2-oxopentanoate. 2-Hydroxy-2,4-pentadienoate + H2O <=> 4-Hydroxy-2-oxopentanoate (R02601, EC 4.2.1.80). Catalysed by 2-keto-4-pentenoate hydratase: mhpD (N24_0340).
* 4-Methylcatechol => 2-Hydroxy-5-methyl-cis,cis-muconic semialdehyde. 4-Methylcatechol + Oxygen <=> 2-Hydroxy-5-methyl-cis,cis-muconic semialdehyde (R05295, EC 1.13.11.2). Catalysed by catechol 2,3-dioxygenase: N24_2161.
* 2-Hydroxy-5-methyl-cis,cis-muconate <=> 2-Oxo-5-methyl-cis-muconate (R05389, EC 5.3.2.6). Catalysed by 4-oxalocrotonate tautomerase: N24_3167.
* Toluate => cis-1,2-Dihydroxy-4-methylcyclohexa-3,5-diene-1-carboxylate. Toluate + Oxygen + NADPH + H+ <=> cis-1,2-Dihydroxy-4-methylcyclohexa-3,5-diene-1-carboxylate + NADP+ (R05291, EC 1.14.12.-). Catalysed by benzoate/toluate 1,2-dioxygenase subunit alpha: N24_2474; benzoate/toluate 1,2-dioxygenase subunit beta: N24_2475; benzoate/toluate 1,2-dioxygenase reductase component: N24_2476.
* cis-1,2-Dihydroxy-4-methylcyclohexa-3,5-diene-1-carboxylate => 4-Methylcatechol. cis-1,2-Dihydroxy-4-methylcyclohexa-3,5-diene-1-carboxylate + NADP+ <=> 4-Methylcatechol + CO2 + NADPH + H+ (R05293, EC 1.3.1.67). Catalysed by dihydroxycyclohexadiene carboxylate dehydrogenase: benD.
* 2,3-Dihydroxytoluene => 2-Hydroxy-6-keto-2,4-heptadienoate. 2,3-Dihydroxytoluene + Oxygen <=> 2-Hydroxy-6-keto-2,4-heptadienoate (R04089, EC 1.13.11.2). Catalysed by catechol 2,3-dioxygenase: N24_2161.

[Modules complete in this genome]
* Benzoate degradation, benzoate => catechol / methylbenzoate => methylcatechol (M00551)
